# Nucleotide excision repair - Vibrio tarriae
KEGG pathway vti03420
Organism: Vibrio tarriae (Prokaryotes > Bacteria > other Gammaproteobacteria > Vibrio)
The steps and any description are KEGG's general ones. This genome's genes are matched to them by orthology.
Only part of this genome's gene assignments is listed here.
Class: Genetic Information Processing > Replication and repair

[Genes]
CEQ48_14045: DNA ligase (NAD(+)) LigA [K01972; EC 6.5.1.2]
CEQ48_19265: DNA polymerase I [K02335; EC 2.7.7.7]
uvrD (CEQ48_18290): DNA helicase II [K03657; EC 5.6.2.4]
CEQ48_09600: transcription-repair coupling factor [K03723; EC 5.6.2.4]
